Glutathione metabolism in Aeromonas bestiarum
Subsystem of Aeromonas_bestiarum_S14_bc14_testmultiplegenomes (TheMEMOLab/SalmonMicrobialGenomeAtlas_SMGA), a genome-scale metabolic model of Aeromonas bestiarum. It holds 6 reactions and 12 genes.
The model file names no subsystems; reactions are grouped by the subsystem or pathway that their identifiers have in BiGG, VMH, KEGG or MetaCyc, so a group may be only a fragment of its pathway.

- NADP+ + 2 Reduced glutathione → H+ + NADPH + Oxidized glutathione in the cytosol. glutathione NADP plus oxidoreductase (EC 1.6.4.2, 1.8.1.7), encoded by Aeromonas_bestiarum_S14_bc14__testmultiplegenomes.RAST.CDS.602.
- Hydrogen peroxide + 2 Reduced glutathione → 2 H2O + Oxidized glutathione in the cytosol. glutathione hydrogen peroxide oxidoreductase (EC 1.11.1.9), encoded by Aeromonas_bestiarum_S14_bc14__testmultiplegenomes.RAST.CDS.1169 or Aeromonas_bestiarum_S14_bc14__testmultiplegenomes.RAST.CDS.2991.
- H2O + Reduced glutathione ⇌ L-Glutamate + Cys Gly in the cytosol. glutathione gamma glutamylaminopeptidase (EC 2.3.2.2, 3.4.19.13), encoded by Aeromonas_bestiarum_S14_bc14__testmultiplegenomes.RAST.CDS.3780.
- H2O + Cys Gly ⇌ Glycine + L-Cysteine in the cytosol. L cysteinylglycine dipeptidase (EC 3.4.11.1, 3.4.11.2, 3.4.11.23), encoded by Aeromonas_bestiarum_S14_bc14__testmultiplegenomes.RAST.CDS.1756 or Aeromonas_bestiarum_S14_bc14__testmultiplegenomes.RAST.CDS.2350 or Aeromonas_bestiarum_S14_bc14__testmultiplegenomes.RAST.CDS.2884 or Aeromonas_bestiarum_S14_bc14__testmultiplegenomes.RAST.CDS.4447 or Aeromonas_bestiarum_S14_bc14__testmultiplegenomes.RAST.CDS.2350 or (Aeromonas_bestiarum_S14_bc14__testmultiplegenomes.RAST.CDS.2438 or Aeromonas_bestiarum_S14_bc14__testmultiplegenomes.RAST.CDS.2437).
- ATP + L-Glutamate + L-Cysteine → H+ + ADP + Phosphate + Gamma-L-Glutamyl-L-cysteine in the cytosol. L glutamate L cysteine gamma ligase ADP forming (EC 6.3.2.2), encoded by Aeromonas_bestiarum_S14_bc14__testmultiplegenomes.RAST.CDS.1251.
- ATP + Glycine + Gamma-L-Glutamyl-L-cysteine → H+ + ADP + Phosphate + Reduced glutathione in the cytosol. gamma L glutamyl L cysteine glycine ligase ADP forming (EC 6.3.2.3), encoded by Aeromonas_bestiarum_S14_bc14__testmultiplegenomes.RAST.CDS.3862.